PpGpp biosynthesis in Citrobacter arsenatis

Class: Purine metabolism. Proteins placed by automatic annotation (unreviewed entries).

Sub-pathway: ppGpp from GDP
Step 1 of 1: guanosine-3',5'-bis(diphosphate) 3'-diphosphatase (EC 3.1.7.2). Genes: spoT (E1B03_25710, A0A4P6WWV0)
  guanosine 3',5'-bis(diphosphate) + H2O = GDP + diphosphate + H(+) [RHEA:14253]

Sub-pathway: ppGpp from GTP
Step 2 of 2: guanosine-5'-triphosphate,3'-diphosphate diphosphatase (EC 3.6.1.40). Genes: gppA (E1B03_01280, A0A4P6WET0)
  guanosine 3'-diphosphate 5'-triphosphate + H2O = guanosine 3',5'-bis(diphosphate) + phosphate + H(+) [RHEA:13073]
